Caprolactam degradation - Mycolicibacterium aichiense
KEGG pathway maic00930
Organism: Mycolicibacterium aichiense (Prokaryotes > Bacteria > Actinomycetota > Mycolicibacterium)
Derived from the reference map by orthology, which does not show that the pathway is active here.
Class: Metabolism > Xenobiotics biodegradation and metabolism

Reactions:
  Cyclohexanone => epsilon-Caprolactone. Cyclohexanone + Oxygen + NADPH + H+ <=> epsilon-Caprolactone + NADP+ + H2O (R02231, EC 1.14.13.22). Catalysed by cyclohexanone monooxygenase: MAIC_30420, MAIC_41250.
  Adipyl-CoA => 5-Carboxy-2-pentenoyl-CoA. Adipyl-CoA + FAD <=> 5-Carboxy-2-pentenoyl-CoA + FADH2 (R06943, EC 1.3.99.-). Catalysed by acyl-CoA dehydrogenase: MAIC_07430.
  5-Carboxy-2-pentenoyl-CoA => (3S)-3-Hydroxyadipyl-CoA. 5-Carboxy-2-pentenoyl-CoA + H2O <=> (3S)-3-Hydroxyadipyl-CoA (R06942, EC 4.2.1.17). Catalysed by enoyl-CoA hydratase: echA8 (MAIC_44260), MAIC_37070, MAIC_24270, echA17 (MAIC_17160); 3-hydroxyacyl-CoA dehydrogenase / enoyl-CoA hydratase / 3-hydroxybutyryl-CoA epimerase: fadB (MAIC_08100).
  (3S)-3-Hydroxyadipyl-CoA => 3-Oxoadipyl-CoA. (3S)-3-Hydroxyadipyl-CoA + NAD+ <=> 3-Oxoadipyl-CoA + NADH + H+ (R06941, EC 1.1.1.35). Catalysed by 3-hydroxyacyl-CoA dehydrogenase / enoyl-CoA hydratase / 3-hydroxybutyryl-CoA epimerase: fadB.
  Cyclohexane => Cyclohexanol. Cyclohexane + Oxygen + NADH + H+ <=> Cyclohexanol + NAD+ + H2O (R06945, EC 1.14.15.3). Catalysed by alkane 1-monooxygenase: alkB (MAIC_13140).
